# Exopolysaccharide biosynthesis - Delftia acidovorans
KEGG pathway dac00543
Organism: Delftia acidovorans (Prokaryotes > Bacteria > Betaproteobacteria > Delftia)
The steps and any description are KEGG's general ones. This genome's genes are matched to them by orthology.
Class: Metabolism > Glycan biosynthesis and metabolism

Extracellular polysaccharides or exopolysaccharides (EPS) are diverse macromolecules synthesized by microorganisms and secreted into the surrounding environment. Major parts of biofilms for bacterial communities are formed by exopolysaccharides, such as colonic acid, alginate, Psl polysaccharide, poly-N-acetyl-glucosamine and vibrio polysaccharide. Other examples of EPSs include amylovoran and stewartan in plant-pathogenic bacteria, as well as industrially used xanthan.

Genes:
* Daci_2939: membrane bound O-acyl transferase MBOAT family protein [K19294]
* Daci_2940: cell morphology protein [K19295]
* Daci_2941: conserved hypothetical protein [K19295]
* Daci_2936: cell morphology protein [K19296]
* Daci_2311: serine O-acetyltransferase [K00640; EC 2.3.1.30]
* Daci_5789: Serine O-acetyltransferase [K00640; EC 2.3.1.30]
* Daci_3629: acyltransferase 3 [K16568]
